Organism: Brachypodium distachyon
Source: MapMan bin assignment (PLAZA 5.0)

Subgroup 1 (2):
LOC100835146, LOC100826224

Trans-long-chain prenyl (1):
LOC100837237

MapMan bin: Coenzyme metabolism > prenylquinone biosynthesis > solanesyl diphosphate synthase activities
Identifier: 7.8.2
Parent bin: Coenzyme metabolism > prenylquinone biosynthesis
Child terms with annotated genes: Coenzyme metabolism > prenylquinone biosynthesis > solanesyl diphosphate synthase activities > solanesyl diphosphate synthase (SPS1/2) (2); Coenzyme metabolism > prenylquinone biosynthesis > solanesyl diphosphate synthase activities > trans-long-chain prenyl diphosphate synthase (PPPS) (1)
